# ENSOARG00020019378
Organism: Ovis aries

Receptors in cell-cell communication lists:
1. CD1D (Antigen-presenting glycoprotein CD1d): listed by ConnectomeDB2025; inferred from the human pair; PMID 24104458
2. CD8A: listed by ConnectomeDB2025; inferred from the human pair; PMID 24104458
3. ENSOARG00020019378: listed by ConnectomeDB2025; inferred from the human pair; PMID 11590190, 24743304, 11520797, 15905509, 35141051
4. HAVCR2: listed by ConnectomeDB2025; inferred from the human pair; PMID 26982724
5. SELE: listed by ConnectomeDB2025; inferred from the human pair; PMID 1378450